Aminoacyl-tRNA biosynthesis - Pseudomonas azerbaijanorientalis
KEGG pathway paze00970
Organism: Pseudomonas azerbaijanorientalis (Prokaryotes > Bacteria > other Gammaproteobacteria > Pseudomonas)
Derived from the reference map by orthology, which does not show that the pathway is active here.
Class: Genetic Information Processing > Translation

[Reactions]
L-Tyrosine => L-Tyrosyl-tRNA(Tyr). ATP + L-Tyrosine + tRNA(Tyr) <=> AMP + Diphosphate + L-Tyrosyl-tRNA(Tyr) (R02918, EC 6.1.1.1). Catalysed by tyrosyl-tRNA synthetase: tyrS (KSS91_26070).
L-Alanine => L-Alanyl-tRNA. ATP + L-Alanine + tRNA(Ala) <=> AMP + Diphosphate + L-Alanyl-tRNA (R03038, EC 6.1.1.7). Catalysed by alanyl-tRNA synthetase: alaS (KSS91_22385).
L-Arginine => L-Arginyl-tRNA(Arg). ATP + L-Arginine + tRNA(Arg) <=> AMP + Diphosphate + L-Arginyl-tRNA(Arg) (R03646, EC 6.1.1.19). Catalysed by arginyl-tRNA synthetase: argS (KSS91_02485).
L-Asparaginyl-tRNA(Asn) => L-Aspartyl-tRNA(Asn). L-Asparaginyl-tRNA(Asn) + L-Glutamate + Orthophosphate + ADP <=> L-Aspartyl-tRNA(Asn) + L-Glutamine + ATP + H2O (R04212, EC 6.3.5.6). Catalysed by aspartyl-tRNA(Asn)/glutamyl-tRNA(Gln) amidotransferase subunit A: gatA (KSS91_04650); aspartyl-tRNA(Asn)/glutamyl-tRNA(Gln) amidotransferase subunit B: gatB (KSS91_04645); aspartyl-tRNA(Asn)/glutamyl-tRNA(Gln) amidotransferase subunit C: gatC (KSS91_04655).
L-Cysteine => L-Cysteinyl-tRNA(Cys). ATP + L-Cysteine + tRNA(Cys) <=> AMP + Diphosphate + L-Cysteinyl-tRNA(Cys) (R03650, EC 6.1.1.16). Catalysed by cysteinyl-tRNA synthetase: cysS (KSS91_18670).
L-Glutamine => Glutaminyl-tRNA. ATP + L-Glutamine + tRNA(Gln) <=> AMP + Diphosphate + Glutaminyl-tRNA (R03652, EC 6.1.1.18). Catalysed by glutaminyl-tRNA synthetase: KSS91_18675.
Glutaminyl-tRNA => L-Glutamyl-tRNA(Gln). Glutaminyl-tRNA + L-Glutamate + Orthophosphate + ADP <=> L-Glutamyl-tRNA(Gln) + L-Glutamine + ATP + H2O (R03905, EC 6.3.5.7). Catalysed by aspartyl-tRNA(Asn)/glutamyl-tRNA(Gln) amidotransferase subunit A: gatA; aspartyl-tRNA(Asn)/glutamyl-tRNA(Gln) amidotransferase subunit B: gatB; aspartyl-tRNA(Asn)/glutamyl-tRNA(Gln) amidotransferase subunit C: gatC.
Glycine => Glycyl-tRNA(Gly). ATP + Glycine + tRNA(Gly) <=> AMP + Diphosphate + Glycyl-tRNA(Gly) (R03654, EC 6.1.1.14). Catalysed by glycyl-tRNA synthetase alpha chain: glyQ (KSS91_00735); glycyl-tRNA synthetase beta chain: glyS (KSS91_00730).
L-Histidine => L-Histidyl-tRNA(His). ATP + L-Histidine + tRNA(His) <=> AMP + Diphosphate + L-Histidyl-tRNA(His) (R03655, EC 6.1.1.21). Catalysed by histidyl-tRNA synthetase: hisS (KSS91_05550).
L-Isoleucine => L-Isoleucyl-tRNA(Ile). ATP + L-Isoleucine + tRNA(Ile) <=> AMP + Diphosphate + L-Isoleucyl-tRNA(Ile) (R03656, EC 6.1.1.5). Catalysed by isoleucyl-tRNA synthetase: ileS (KSS91_24870).
L-Leucine => L-Leucyl-tRNA. ATP + L-Leucine + tRNA(Leu) <=> AMP + Diphosphate + L-Leucyl-tRNA (R03657, EC 6.1.1.4). Catalysed by leucyl-tRNA synthetase: leuS (KSS91_25360).
L-Lysine => L-Lysyl-tRNA. ATP + L-Lysine + tRNA(Lys) <=> AMP + Diphosphate + L-Lysyl-tRNA (R03658, EC 6.1.1.6). Catalysed by lysyl-tRNA synthetase, class II: lysS (KSS91_06100).
L-Methionine => L-Methionyl-tRNA. ATP + L-Methionine + tRNA(Met) <=> AMP + Diphosphate + L-Methionyl-tRNA (R03659, EC 6.1.1.10). Catalysed by methionyl-tRNA synthetase: metG (KSS91_23465).
L-Methionyl-tRNA + 10-Formyltetrahydrofolate <=> Tetrahydrofolate + N-Formylmethionyl-tRNA (R03940, EC 2.1.2.9). Catalysed by methionyl-tRNA formyltransferase: fmt (KSS91_00770).
L-Phenylalanine => L-Phenylalanyl-tRNA(Phe). ATP + L-Phenylalanine + tRNA(Phe) <=> AMP + Diphosphate + L-Phenylalanyl-tRNA(Phe) (R03660, EC 6.1.1.20). Catalysed by phenylalanyl-tRNA synthetase alpha chain: pheS (KSS91_09975); phenylalanyl-tRNA synthetase beta chain: pheT (KSS91_09980).
L-Proline => L-Prolyl-tRNA(Pro). ATP + L-Proline + tRNA(Pro) <=> AMP + Diphosphate + L-Prolyl-tRNA(Pro) (R03661, EC 6.1.1.15). Catalysed by prolyl-tRNA synthetase: KSS91_06605.
L-Serine => L-Seryl-tRNA(Ser). ATP + L-Serine + tRNA(Ser) <=> AMP + Diphosphate + L-Seryl-tRNA(Ser) (R03662, EC 6.1.1.11). Catalysed by seryl-tRNA synthetase: serS (KSS91_18450).
L-Threonine => L-Threonyl-tRNA(Thr). ATP + L-Threonine + tRNA(Thr) <=> AMP + Diphosphate + L-Threonyl-tRNA(Thr) (R03663, EC 6.1.1.3). Catalysed by threonyl-tRNA synthetase: thrS (KSS91_09955).
L-Tryptophan => L-Tryptophanyl-tRNA(Trp). ATP + L-Tryptophan + tRNA(Trp) <=> AMP + Diphosphate + L-Tryptophanyl-tRNA(Trp) (R03664, EC 6.1.1.2). Catalysed by tryptophanyl-tRNA synthetase: KSS91_24150.
L-Valine => L-Valyl-tRNA(Val). ATP + L-Valine + tRNA(Val) <=> AMP + Diphosphate + L-Valyl-tRNA(Val) (R03665, EC 6.1.1.9). Catalysed by valyl-tRNA synthetase: KSS91_23695.
L-Aspartate => L-Aspartyl-tRNA(Asp). tRNA(Asp) + L-Aspartate + ATP <=> L-Aspartyl-tRNA(Asp) + Diphosphate + AMP (R05577, EC 6.1.1.12). Catalysed by aspartyl-tRNA synthetase: aspS (KSS91_23020).
L-Glutamate => L-Glutamyl-tRNA(Glu). tRNA(Glu) + L-Glutamate + ATP <=> L-Glutamyl-tRNA(Glu) + Diphosphate + AMP (R05578, EC 6.1.1.17). Catalysed by glutamyl-tRNA synthetase: gltX (KSS91_09585).
L-Serine => L-Seryl-tRNA(Sec). ATP + L-Serine + tRNA(Sec) <=> AMP + Diphosphate + L-Seryl-tRNA(Sec) (R08218, EC 6.1.1.11). Catalysed by seryl-tRNA synthetase: serS.
L-Seryl-tRNA(Sec) => L-Selenocysteinyl-tRNA(Sec). L-Seryl-tRNA(Sec) + Selenophosphoric acid <=> L-Selenocysteinyl-tRNA(Sec) + Orthophosphate (R08219, EC 2.9.1.1). Catalysed by L-seryl-tRNA(Ser) seleniumtransferase: selA (KSS91_14095).

[Other genes on the map]
KSS91_01255: tRNA-Ala [K14218]
KSS91_03945: tRNA-Ala [K14218]
KSS91_08550: tRNA-Ala [K14218]
KSS91_09590: tRNA-Ala [K14218]
KSS91_09600: tRNA-Ala [K14218]
KSS91_10330: tRNA-Ala [K14218]
KSS91_24540: tRNA-Ala [K14218]
KSS91_26055: tRNA-Ala [K14218]
KSS91_01500: tRNA-Arg [K14219]
KSS91_19050: tRNA-Arg [K14219]
KSS91_22330: tRNA-Arg [K14219]
KSS91_22360: tRNA-Arg [K14219]
KSS91_22365: tRNA-Arg [K14219]
KSS91_09550: tRNA-Asn [K14220]
KSS91_24780: tRNA-Asn [K14220]
KSS91_09730: tRNA-Asp [K14221]
KSS91_09735: tRNA-Asp [K14221]
KSS91_20315: tRNA-Asp [K14221]
KSS91_20325: tRNA-Asp [K14221]
KSS91_13050: tRNA-Cys [K14222]
KSS91_16715: tRNA-Gln [K14223]
KSS91_24390: tRNA-Gln [K14223]
KSS91_09595: tRNA-Glu [K14224]
KSS91_09605: tRNA-Glu [K14224]
KSS91_21965: tRNA-Glu [K14224]
KSS91_21975: tRNA-Glu [K14224]
KSS91_07145: tRNA-Gly [K14225]
KSS91_13045: tRNA-Gly [K14225]
KSS91_21960: tRNA-Gly [K14225]
KSS91_21970: tRNA-Gly [K14225]
KSS91_26020: tRNA-Gly [K14225]
KSS91_19035: tRNA-His [K14226]
KSS91_19045: tRNA-His [K14226]
KSS91_01250: tRNA-Ile [K14227]
KSS91_03940: tRNA-Ile [K14227]
KSS91_08545: tRNA-Ile [K14227]
KSS91_10325: tRNA-Ile [K14227]
KSS91_24545: tRNA-Ile [K14227]
KSS91_26060: tRNA-Ile [K14227]
KSS91_03175: tRNA-Leu [K14228]
KSS91_03180: tRNA-Leu [K14228]
KSS91_04345: tRNA-Leu [K14228]
KSS91_05435: tRNA-Leu [K14228]
KSS91_13055: tRNA-Leu [K14228]
KSS91_19040: tRNA-Leu [K14228]
KSS91_22950: tRNA-Lys [K14229]
KSS91_24770: tRNA-Lys [K14229]
KSS91_04350: tRNA-Met [K14230]
KSS91_06585: tRNA-Met [K14230]
KSS91_06590: tRNA-Met [K14230]
KSS91_24425: tRNA-Met [K14230]
KSS91_26330: tRNA-Ile [K14230]
KSS91_02110: tRNA-Phe [K14231]
KSS91_09995: tRNA-Pro [K14232]
KSS91_24765: tRNA-Pro [K14232]
KSS91_24775: tRNA-Pro [K14232]
KSS91_07345: tRNA-Ser [K14233]
KSS91_12640: tRNA-Ser [K14233]
KSS91_19955: tRNA-Ser [K14233]
KSS91_22370: tRNA-Ser [K14233]
KSS91_02035: tRNA-Thr [K14234]
KSS91_04390: tRNA-Thr [K14234]
KSS91_26015: tRNA-Thr [K14234]
KSS91_26010: tRNA-Trp [K14235]
KSS91_26025: tRNA-Tyr [K14236]
KSS91_09725: tRNA-Val [K14237]
KSS91_09830: tRNA-Val [K14237]
KSS91_20320: tRNA-Val [K14237]
KSS91_20330: tRNA-Val [K14237]
KSS91_14105: tRNA-Sec [K14238]
